Organism: Mus musculus
Source: Rat Genome Database disease ontology annotations
Evidence codes: ISO sequence orthology

Genes annotated directly (1):
- Myh11 (myosin, heavy polypeptide 11, smooth muscle): ISO from OMIM; ISO from ClinVar PMID:16199547

Disease: Megacystis-Microcolon-Intestinal Hypoperistalsis Syndrome 2
Characterized by prenatal bladder enlargement, neonatal functional gastrointestinal obstruction, and chronic dependence on total parenteral nutrition and urinary catheterization. Caused by homozygous or compound heterozygous mutation in the MYH11 gene on chromosome 16p13. (OMIM)
Identifier: DOID:9001104
Synonyms: MMIHS2
Parent terms: is a megacystis-microcolon-intestinal hypoperistalsis syndrome
